ADP-L-glycero-beta-D-manno-heptose biosynthesis in Poseidonibacter parvus

Class: Nucleotide-sugar biosynthesis. Proteins placed by automatic annotation (unreviewed entries).

Sub-pathway: ADP-L-glycero-beta-D-manno-heptose from D-glycero-beta-D-manno-heptose 7-phosphate
Step 3 of 4: D-glycero-beta-D-manno-heptose 1-phosphate adenylyltransferase (EC 2.7.7.70); D-glycero-beta-D-manno-heptose-7-phosphate kinase (EC 2.7.1.167). Genes: hldE (LPB137_09825, A0A1P8KNL2)
  D-glycero-beta-D-manno-heptose 1-phosphate + ATP + H(+) = ADP-D-glycero-beta-D-manno-heptose + diphosphate [RHEA:27465]
  D-glycero-beta-D-manno-heptose 7-phosphate + ATP = D-glycero-beta-D-manno-heptose 1,7-bisphosphate + ADP + H(+) [RHEA:27473]
